Organism: Salipiger bermudensis HTCC2601. Proteins placed by automatic annotation (unreviewed entries).

Member: pyrroloquinoline-quinone synthase (EC 1.3.3.11). Genes: pqqC (R2601_04903, Q0FSC3)
  6-(2-amino-2-carboxyethyl)-7,8-dioxo-1,2,3,4,7,8-hexahydroquinoline-2,4-dicarboxylate + 3 O2 = pyrroloquinoline quinone + 2 H2O2 + 2 H2O + H(+) [RHEA:10692]
Member: PqqA peptide cyclase (EC 1.21.98.4). Genes: pqqE (R2601_04893, Q0FSC5)
  [PQQ precursor protein] + S-adenosyl-L-methionine = E-Y cross-linked-[PQQ precursor protein] + 5'-deoxyadenosine + L-methionine + H(+) [RHEA:56836]
Other members. Genes: R2601_04913 (Q0FSC1), pqqB (R2601_04908, Q0FSC2), R2601_04898 (Q0FSC4)

Pathway: pyrroloquinoline quinone biosynthesis (cofactor biosynthesis) in Salipiger bermudensis HTCC2601.
